A KEGG organism pathway
Organism: Bifidobacterium eulemuris (Prokaryotes > Bacteria > Actinomycetota > Bifidobacterium)
Projected from a reference pathway through KEGG orthologs, so not all of it need apply to this organism.

[Reaction sequence 1]
1) D-Glucuronate <=> D-Fructuronate (R01482, EC 5.3.1.12). Catalysed by glucuronate isomerase: uxaC (BE0216_00025), uxaC (BE0216_05035), uxaC (BE0216_11825).
2) D-Fructuronate <=> D-Mannonate. D-Mannonate + NAD+ <=> D-Fructuronate + NADH + H+ (R02454, EC 1.1.1.57). Catalysed by fructuronate reductase: BE0216_05055.
3) D-Mannonate <=> 2-Dehydro-3-deoxy-D-gluconate. D-Mannonate <=> 2-Dehydro-3-deoxy-D-gluconate + H2O (R05606, EC 4.2.1.8). Catalysed by mannonate dehydratase: uxuA (BE0216_05050).
4) 2-Dehydro-3-deoxy-D-gluconate <=> 2-Dehydro-3-deoxy-6-phospho-D-gluconate. ATP + 2-Dehydro-3-deoxy-D-gluconate <=> ADP + 2-Dehydro-3-deoxy-6-phospho-D-gluconate (R01541, EC 2.7.1.45). Catalysed by 2-dehydro-3-deoxygluconokinase: BE0216_04565, BE0216_05045, BE0216_11770.
5) 2-Dehydro-3-deoxy-6-phospho-D-gluconate <=> Pyruvate + D-Glyceraldehyde 3-phosphate. 2-Dehydro-3-deoxy-6-phospho-D-gluconate <=> D-Glyceraldehyde 3-phosphate + Pyruvate (R05605, EC 4.1.2.14). Catalysed by 2-dehydro-3-deoxyphosphogluconate aldolase / (4S)-4-hydroxy-2-oxoglutarate aldolase: eda (BE0216_05040), eda (BE0216_11775).

[Reaction sequence 2]
1) D-Galacturonate <=> D-Tagaturonate (R01983, EC 5.3.1.12). Catalysed by glucuronate isomerase: uxaC.
2) D-Tagaturonate => D-Altronate. D-Altronate + NAD+ <=> D-Tagaturonate + NADH + H+ (R02555, EC 1.1.1.58). Catalysed by tagaturonate reductase: BE0216_11815.
3) D-Altronate => 2-Dehydro-3-deoxy-D-gluconate. D-Altronate <=> 2-Dehydro-3-deoxy-D-gluconate + H2O (R01540, EC 4.2.1.7). Catalysed by altronate hydrolase: BE0216_00110.
4) 2-Dehydro-3-deoxy-D-gluconate <=> 2-Dehydro-3-deoxy-6-phospho-D-gluconate. Reaction R01541 (BE0216_04565, BE0216_05045, BE0216_11770), as in step 4 of reaction sequence 1.
5) 2-Dehydro-3-deoxy-6-phospho-D-gluconate <=> Pyruvate + D-Glyceraldehyde 3-phosphate. Reaction R05605 (eda), as in step 5 of reaction sequence 1.

[Further reactions]
  UDP-glucose <=> UDP-glucuronate. UDP-glucose + H2O + 2 NAD+ <=> UDP-glucuronate + 2 NADH + 2 H+ (R00286, EC 1.1.1.22). Catalysed by UDPglucose 6-dehydrogenase: BE0216_08315.
  D-Xylulose <=> D-Xylulose 5-phosphate. ATP + D-Xylulose <=> ADP + D-Xylulose 5-phosphate (R01639, EC 2.7.1.17). Catalysed by xylulokinase: BE0216_10215.
  D-Glucose 1-phosphate => UDP-glucose. UTP + D-Glucose 1-phosphate <=> Diphosphate + UDP-glucose (R00289, EC 2.7.7.9). Catalysed by UTP--glucose-1-phosphate uridylyltransferase: BE0216_01820.
  D-Xylose <=> D-Xylulose (R01432, EC 5.3.1.5). Catalysed by xylose isomerase: xylA (BE0216_10165).
  D-Xylulose <=> D-Lyxose (R01898, EC 5.3.1.15). Catalysed by D-lyxose ketol-isomerase: BE0216_00805.
  2-Dehydro-3-deoxy-D-gluconate <=> (4S)-4,6-Dihydroxy-2,5-dioxohexanoate. 2-Dehydro-3-deoxy-D-gluconate + NAD+ <=> (4S)-4,6-Dihydroxy-2,5-dioxohexanoate + NADH + H+ (R01542, EC 1.1.1.127). Catalysed by 2-dehydro-3-deoxy-D-gluconate 5-dehydrogenase: BE0216_04510.
  D-Ribulose 5-phosphate <=> D-Xylulose 5-phosphate (R01529, EC 5.1.3.1). Catalysed by ribulose-phosphate 3-epimerase: rpe (BE0216_01900).
  L-Arabinose <=> L-Ribulose (R01761, EC 5.3.1.4). Catalysed by L-arabinose isomerase: araA (BE0216_09405).
  L-Ribulose 5-phosphate <=> D-Xylulose 5-phosphate (R05850, EC 5.1.3.4). Catalysed by L-ribulose-5-phosphate 4-epimerase: BE0216_09400.

The pathway described above: Pentose and glucuronate interconversions - Bifidobacterium eulemuris
KEGG pathway beu00040
Class: Metabolism > Carbohydrate metabolism

[Modules complete in this genome]
  Glucuronate degradation, glucuronate => pyruvate + glyceraldehyde-3P (M00061)
  Galacturonate degradation, bacteria, galacturonate => pyruvate + glyceraldehyde-3P (M00631)
